IMP biosynthesis via salvage pathway in Marinoscillum furvescens DSM 4134

Class: Purine metabolism. Proteins placed by automatic annotation (unreviewed entries).

Sub-pathway: IMP from hypoxanthine
Step 1 of 1: hypoxanthine phosphoribosyltransferase (EC 2.4.2.8). Genes: C7460_10766 (A0A3D9L3B8)
  IMP + diphosphate = hypoxanthine + 5-phospho-alpha-D-ribose 1-diphosphate [RHEA:17973]
  GMP + diphosphate = guanine + 5-phospho-alpha-D-ribose 1-diphosphate [RHEA:25424]
